Lyases: phosphorus-oxygen lyases (EC 4.6) in the metabolic network rhea_METAC of Methanosarcina acetivorans (strain ATCC 35395 / DSM 2834 / JCM 12185 / C2A)

- cyclic pyranopterin monophosphate synthase: (8S)-3',8-cyclo-7,8-dihydroguanosine 5'-triphosphate <=> cyclic pyranopterin phosphate + diphosphate [generic compartment 1]. Genes: moaC. EC 4.6.1.17
